L-serine biosynthesis in Salipiger pallidus

Class: Amino-acid biosynthesis. Proteins placed by automatic annotation (unreviewed entries).

Sub-pathway: L-serine from 3-phospho-D-glycerate
Step 1 of 3: phosphoglycerate dehydrogenase (EC 1.1.1.95); 2-oxoglutarate reductase (EC 1.1.1.399). Genes: GCM10011415_32030 (A0A8J2ZMB8)
  (2R)-3-phosphoglycerate + NAD(+) = 3-phosphooxypyruvate + NADH + H(+) [RHEA:12641]
  (R)-2-hydroxyglutarate + NAD(+) = 2-oxoglutarate + NADH + H(+) [RHEA:49612]
Step 2 of 3: phosphoserine transaminase (EC 2.6.1.52). Genes: serC (GCM10011415_32020, A0A8J2ZLR7)
  O-phospho-L-serine + 2-oxoglutarate = 3-phosphooxypyruvate + L-glutamate [RHEA:14329]
Step 3 of 3: phosphoserine phosphatase (EC 3.1.3.3). Genes: serB (GCM10011415_16720, A0A8J2ZIU5)
  O-phospho-L-serine + H2O = L-serine + phosphate [RHEA:21208]
  O-phospho-D-serine + H2O = D-serine + phosphate [RHEA:24873]
